L-phenylalanine degradation in Psychroflexus aurantiacus

Class: Amino-acid degradation. Proteins placed by automatic annotation (unreviewed entries).

Other members. Genes: fahA (G3567_03285, A0A6B3R184)
